# Folate transport and metabolism - Methylocystis echinoides
KEGG pathway meci04981
Organism: Methylocystis echinoides (Prokaryotes > Bacteria > Alphaproteobacteria > Methylocystis)
Derived from the reference map by orthology, which does not show that the pathway is active here.
Only part of this genome's gene assignments is listed here.
Class: Organismal Systems > Digestive system

Genes:
  metH (RVU70_07455): 5-methyltetrahydrofolate--homocysteine methyltransferase [K00548; EC 2.1.1.13]
  glyA (RVU70_00890): glycine hydroxymethyltransferase [K00600; EC 2.1.2.1]
  glyA (RVU70_05570): glycine hydroxymethyltransferase [K00600; EC 2.1.2.1]
